Acetoin degradation in Streptomyces stelliscabiei

Class: Ketone degradation. Proteins placed by automatic annotation (unreviewed entries).

Other members. Genes: H4687_005326 (A0A8I0TT11)
